MapMan bin: Protein biosynthesis > ribosome biogenesis > small ribosomal subunit (SSU) > SSU processome > pre-40S ribosomal subunit nuclear assembly > UtpC module > assembly factor (RRP7)
Species: Calamus simplicifolius
Database: MapMan bin assignment (PLAZA 5.0)
Identifier: 17.1.3.2.1.4.2
Parent bin: Protein biosynthesis > ribosome biogenesis > small ribosomal subunit (SSU) > SSU processome > pre-40S ribosomal subunit nuclear assembly > UtpC module

Genes assigned to this bin (1):
- CALSI_Maker00008312
